Target: Pycr2
Organism: Rattus norvegicus (translated from human by orthology)
Evidence: text mining, prediction, high-throughput screens or automatic expansion of pathway diagrams; not curated as such by hand
Identifier: Q6AY23
Protein name: Pyrroline-5-carboxylate reductase 2

Text-mined or predicted regulation:
- Transcription factors without a cited paper, each regulates transcription of Pycr2: A0A8I6AE94, Tead2, Tfdp1 [ReMap, DoRothEA confidence D]; E2f4 [ARACNe-GTEx, PAZAR, DoRothEA confidence D]; Gata2, Tal1 [ENCODE-proximal]; Hnf4a [PAZAR, DoRothEA confidence D]